Glutathione metabolism - Paraoerskovia sediminicola
KEGG pathway psek00480
Organism: Paraoerskovia sediminicola (Prokaryotes > Bacteria > Actinomycetota > Paraoerskovia)
The steps and any description are KEGG's general ones. This genome's genes are matched to them by orthology.
Class: Metabolism > Metabolism of other amino acids

## Reactions
- L-Glutamate => gamma-L-Glutamyl-L-cysteine. ATP + L-Glutamate + L-Cysteine <=> ADP + Orthophosphate + gamma-L-Glutamyl-L-cysteine (R00894, EC 6.3.2.2). Catalysed by glutamate---cysteine ligase / carboxylate-amine ligase: ybdK (GCM125_04470).
- 5-Oxoproline => L-Glutamate. ATP + 5-Oxoproline + 2 H2O <=> ADP + Orthophosphate + L-Glutamate (R00251, EC 3.5.2.9). Catalysed by 5-oxoprolinase (ATP-hydrolysing) subunit A: GCM125_23230.
- Cys-Gly => Glycine + L-Cysteine. Cys-Gly + H2O <=> L-Cysteine + Glycine (R00899, EC 3.4.11.1, 3.4.11.2). Catalysed by leucyl aminopeptidase: pepA (GCM125_25980); aminopeptidase N: GCM125_00400.
- R-S-Cysteinylglycine => S-Substituted L-cysteine + Glycine. R-S-Cysteinylglycine + H2O <=> S-Substituted L-cysteine + Glycine (R04951, EC 3.4.11.1, 3.4.11.2). Catalysed by leucyl aminopeptidase: pepA; aminopeptidase N: GCM125_00400.
- NADP+ => NADPH. Isocitrate + NADP+ <=> 2-Oxoglutarate + CO2 + NADPH + H+ (R00267, EC 1.1.1.42). Catalysed by isocitrate dehydrogenase: icd (GCM125_03650).
- NADP+ => NADPH. 6-Phospho-D-gluconate + NADP+ <=> D-Ribulose 5-phosphate + CO2 + NADPH + H+ (R01528, EC 1.1.1.44). Catalysed by 6-phosphogluconate dehydrogenase: GCM125_13680, GCM125_26970.
- NADP+ => NADPH. beta-D-Glucose 6-phosphate + NADP+ <=> D-Glucono-1,5-lactone 6-phosphate + NADPH + H+ (R02736, EC 1.1.1.363, 1.1.1.49). Catalysed by glucose-6-phosphate 1-dehydrogenase: GCM125_15340, GCM125_28780.
